Organism: Sedimenticola selenatireducens. Proteins placed by automatic annotation (unreviewed entries).

Sub-pathway: acetyl-CoA from acetate
Step 1 of 2: acetate kinase (EC 2.7.2.1). Genes: ackA (FHP88_02890, A0A557SK64)
  acetate + ATP = acetyl phosphate + ADP [RHEA:11352]
Step 2 of 2: phosphate acetyltransferase (EC 2.3.1.8). Genes: FHP88_02885 (A0A558DVL5)
  acetyl-CoA + phosphate = acetyl phosphate + CoA [RHEA:19521]

Pathway: acetyl-CoA biosynthesis (metabolic intermediate biosynthesis) in Sedimenticola selenatireducens.
